Threonine and Lysine Metabolism in Komagataeibacter medellinensis NBRC 3288
Subsystem of EMBL GEMs Komagataeibacter medellinensis NBRC 3288, a genome-scale metabolic model of Komagataeibacter medellinensis NBRC 3288. It holds 13 reactions and 14 genes.
The model file names no subsystems; reactions are grouped by the subsystem or pathway that their identifiers have in BiGG, VMH, KEGG or MetaCyc, so a group may be only a fragment of its pathway.

- L-Aspartate + ATP <=> 4-Phospho-L-aspartate + ADP in the cytosol. Aspartate kinase (EC 2.7.2.4), encoded by WP_014104559.1.
- L-Aspartate 4-semialdehyde + NADP+ + Phosphate <=> 4-Phospho-L-aspartate + H+ + NADPH in the cytosol. Aspartate-semialdehyde dehydrogenase (EC 1.2.1.11), encoded by WP_014105904.1.
- L-Allo-threonine + NADP+ <=> L-2-Amino-3-oxobutanoate + H+ + NADPH in the cytosol. L-allo-threonine dehydrogenase (EC 1.1.1.381), encoded by WP_041247209.1.
- L-Homoserine + NADP+ <=> L-Aspartate 4-semialdehyde + H+ + NADPH in the cytosol. Homoserine dehydrogenase (NADPH) (EC 1.1.1.3), encoded by WP_041247248.1.
- L-Aspartate 4-semialdehyde + Pyruvate => 2,3-Dihydrodipicolinate + H+ + 2 H2O in the cytosol. Dihydrodipicolinate synthase, encoded by WP_041247591.1.
- 2,3-Dihydrodipicolinate + H+ + NADPH => NADP+ + 2,3,4,5-Tetrahydrodipicolinate in the cytosol. Dihydrodipicolinate reductase (NADPH) (EC 1.3.1.26), encoded by WP_014105756.1.
- H2O + Succinyl-CoA + 2,3,4,5-Tetrahydrodipicolinate => CoA + N-Succinyl-2-L-amino-6-oxoheptanedioate in the cytosol. Tetrahydrodipicolinate succinylase (EC 2.3.1.117), encoded by WP_014106502.1.
- 2-Oxoglutarate + N-Succinyl-LL-2,6-diaminoheptanedioate <=> L-Glutamate + N-Succinyl-2-L-amino-6-oxoheptanedioate in the cytosol. Succinyldiaminopimelate transaminase (EC 2.6.1.17), encoded by WP_014106033.1 or WP_041247674.1.
- ATP + L-Homoserine => ADP + H+ + O-Phospho-L-homoserine in the cytosol. Homoserine kinase (EC 2.7.1.39), encoded by WP_014104907.1.
- H2O + O-Phospho-L-homoserine => Phosphate + L-Threonine in the cytosol. Threonine synthase (EC 4.2.3.1), encoded by WP_014106532.1.
- H2O + N-Succinyl-LL-2,6-diaminoheptanedioate => LL-2,6-Diaminoheptanedioate + Succinate in the cytosol. Succinyl-diaminopimelate desuccinylase (EC 3.5.1.18), encoded by WP_014106503.1.
- LL-2,6-Diaminoheptanedioate <=> Meso-2,6-Diaminoheptanedioate in the cytosol. Diaminopimelate epimerase (EC 5.1.1.7), encoded by WP_014106367.1.
- Meso-2,6-Diaminoheptanedioate + H+ => CO2 + L-Lysine in the cytosol. Diaminopimelate decarboxylase (EC 4.1.1.20), encoded by WP_041247485.1.

Genes: WP_014105904.1, WP_014104559.1, WP_041247209.1, WP_041247485.1, WP_014106367.1, WP_014105756.1, WP_041247591.1, WP_041247248.1, WP_014104907.1, WP_014106503.1, WP_014106033.1, WP_041247674.1, WP_014106502.1, WP_014106532.1